# Secondary metabolism > phenolics > coumarin biosynthesis

Organism: Brassica napus
Source: MapMan bin assignment (PLAZA 5.0)

Secondary metabolism > phenolics > coumarin biosynthesis > coumarin synthase (COSY) (2):
A09p37470, C05p27650

Identifier: 9.2.3
Parent bin: Secondary metabolism > phenolics
Child terms with annotated genes: Secondary metabolism > phenolics > coumarin biosynthesis > coumarin synthase (COSY) (2)
